DTDP-L-rhamnose biosynthesis in Tritonibacter aquimaris

Class: Carbohydrate biosynthesis. Proteins placed by automatic annotation (unreviewed entries).

Member: dTDP-4-dehydrorhamnose 3,5-epimerase (EC 5.1.3.13). Genes: rfbC (GG681_16020, A0A844ASR9)
  dTDP-4-dehydro-6-deoxy-alpha-D-glucose = dTDP-4-dehydro-beta-L-rhamnose [RHEA:16969]
Member: dTDP-4-dehydrorhamnose reductase (EC 1.1.1.133). Genes: rfbD (GG681_16005, A0A844ANG7)
  dTDP-beta-L-rhamnose + NADP(+) = dTDP-4-dehydro-beta-L-rhamnose + NADPH + H(+) [RHEA:21796]
